Organism: Chromobacterium violaceum. Proteins placed by automatic annotation (unreviewed entries).

Sub-pathway: 3-deoxy-D-manno-octulosonate from D-ribulose 5-phosphate
Step 2 of 3: 3-deoxy-8-phosphooctulonate synthase (EC 2.5.1.55). Genes: kdsA (CBW21_16875, A0A202B678)
  D-arabinose 5-phosphate + phosphoenolpyruvate + H2O = 3-deoxy-alpha-D-manno-2-octulosonate-8-phosphate + phosphate [RHEA:14053]

Pathway: 3-deoxy-D-manno-octulosonate biosynthesis (carbohydrate biosynthesis) in Chromobacterium violaceum.
